Organism: Levilactobacillus bambusae. Proteins placed by automatic annotation (unreviewed entries).

Sub-pathway: acetyl-CoA from acetate
Step 1 of 2: acetate kinase (EC 2.7.2.1). Genes: ackA (DCM90_09225, A0A2V1MXQ1), ackA (DCM90_04830, A0A2V1N1Y0)
  acetate + ATP = acetyl phosphate + ADP [RHEA:11352]

Pathway: acetyl-CoA biosynthesis (metabolic intermediate biosynthesis) in Levilactobacillus bambusae.
